Hexose metabolism in Nyctiprogne leucopyga

Class: Carbohydrate metabolism. Proteins placed by automatic annotation (unreviewed entries).

Member: aldose 1-epimerase (EC 5.1.3.3). Genes: Galm (NYCLEU_R12554, A0A7L4CFP8)
  alpha-D-glucose = beta-D-glucose [RHEA:10264]
  alpha-D-galactose = beta-D-galactose [RHEA:28675]
Member: hexokinase (EC 2.7.1.1); glucokinase (EC 2.7.1.2). Genes: Hk1_0 (NYCLEU_R08577, A0A7L4BSD4), Hk1_1 (NYCLEU_R08582, A0A7L4BSQ1), Gck (NYCLEU_R11272, A0A7L4CR92)
  D-glucose + ATP = D-glucose 6-phosphate + ADP + H(+) [RHEA:17825]
  a D-hexose + ATP = a D-hexose 6-phosphate + ADP + H(+) [RHEA:22740]
  D-fructose + ATP = D-fructose 6-phosphate + ADP + H(+) [RHEA:16125]
Member: hexokinase (EC 2.7.1.1); glucokinase (EC 2.7.1.2). Genes: Hk3 (NYCLEU_R05877, A0A7L4BWY3)
  D-glucose + ATP = D-glucose 6-phosphate + ADP + H(+) [RHEA:17825]
  a D-hexose + ATP = a D-hexose 6-phosphate + ADP + H(+) [RHEA:22740]
  D-fructose + ATP = D-fructose 6-phosphate + ADP + H(+) [RHEA:16125]
  D-mannose + ATP = D-mannose 6-phosphate + ADP + H(+) [RHEA:11028]
